Glycosylphosphatidylinositol (GPI)-anchor biosynthesis - Babesia bigemina
KEGG pathway bbig00563
Organism: Babesia bigemina (Eukaryotes > Protists > Alveolates > Apicomplexans)
Genes are placed on KEGG's reference pathway by orthology. The organism may not use every step.
Only part of this genome's gene assignments is listed here.
Class: Metabolism > Glycan biosynthesis and metabolism

Cell surface proteins can be attached to the cell membrane via the glycolipid structure called glycosylphosphatidylinositol (GPI) anchor. Hundreds of GPI-anchored proteins have been identified in many eukaryotes ranging from protozoa and fungi to mammals. All protein-linked GPI anchors share a common core structure, characterized by the substructure Man (a1-4) GlcN (a1-6) myo-inositol-1P-lipid. Biosynthesis of GPI anchors proceeds in three stages: (i) preassembly of a GPI precursor in the ER membrane, (ii) attachment of the GPI to the C-terminus of a newly synthesized protein in the lumen of the ER, and (iii) lipid remodeling and/or carbohydrate side-chain modifications in the ER and the Golgi. Defects of GPI anchor biosynthesis gene result in a genetic disorder, paroxysmal nocturnal hemoglobinuria.

Reactions
* 1-Phosphatidyl-D-myo-inositol => (GlcNAc)1 (Ino-P)1. UDP-N-acetyl-D-glucosamine + 1-Phosphatidyl-D-myo-inositol <=> UDP + G00143 (R05916, EC 2.4.1.198). Catalysed by phosphatidylinositol N-acetylglucosaminyltransferase subunit A: BBBOND_0311950.
* (GlcNAc)1 (Ino-P)1 => (GlcN)1 (Ino-P)1. G00143 + H2O <=> G00144 + Acetate (R05917, EC 3.5.1.89). Catalysed by N-acetylglucosaminylphosphatidylinositol deacetylase: BBBOND_0306960, BBBOND_0306990, BBBOND_0307000, BBBOND_0307020, BBBOND_0307030.
